Carbohydrate-active enzymes of one genome, by CAZy family (locus or protein name [GenBank protein]).
Glycoside Hydrolases (GH) in 65 proteins; GlycosylTransferases (GT) in 64 proteins; Carbohydrate Esterases (CE) in 4 proteins; Carbohydrate-Binding Modules (CBM) in 12 proteins

GH1
  DEJ19_002820 [WIE80817.1]
GH2
  DEJ19_002740 [WIE79501.1]
  DEJ19_006980 [WIE80303.1]
  DEJ19_015570 [WIE78495.1]
  DEJ19_002940 [WIE79539.1]
GH3
  DEJ19_015345 [WIE78453.1]
  DEJ19_004220 (fragment) [WIE80824.1]
GH5
  DEJ19_005685 [WIE80061.1]
GH6
  DEJ19_012030 [WIE77835.1]
  DEJ19_006095 [WIE80140.1]
GH10
  DEJ19_015110 [WIE78406.1]
GH13
  DEJ19_005390 (TreY) [WIE80009.1]
  DEJ19_009955 (TreS) [WIE77456.1]
  DEJ19_011180 [WIE77681.1]
  DEJ19_013935 [WIE78187.1]
  DEJ19_013775 [WIE78155.1]
  DEJ19_002325 [WIE79422.1]
GH15
  DEJ19_007785 [WIE80460.1]
  DEJ19_002275 [WIE79412.1]
GH16
  DEJ19_011565 [WIE77750.1]
  DEJ19_008575 [WIE80607.1]
GH18
  DEJ19_005695 [WIE80063.1]
GH20
  DEJ19_003030 [WIE79556.1]
  DEJ19_015155 [WIE78415.1]
GH25
  DEJ19_012065 [WIE77842.1]
  DEJ19_018150 [WIE81155.1]
GH26
  DEJ19_008755 [WIE80642.1]
GH29
  DEJ19_015835 [WIE78545.1]
GH31
  DEJ19_006695 [WIE80252.1]
GH35
  DEJ19_013965 [WIE78193.1]
GH36
  DEJ19_007010 [WIE80309.1]
  DEJ19_013490 [WIE78102.1]
  DEJ19_006975 [WIE80302.1]
GH38
  DEJ19_005690 [WIE80062.1]
  DEJ19_016415 [WIE78657.1]
GH42
  DEJ19_015125 [WIE78409.1]
  DEJ19_006970 [WIE80301.1]
  DEJ19_001655 [WIE79291.1]
GH43
  DEJ19_006800 [WIE80271.1]
GH51
  DEJ19_013990 [WIE78196.1]
GH65
  DEJ19_017355 [WIE78836.1]
GH78
  DEJ19_013620 [WIE78126.1]
GH92
  DEJ19_017485 [WIE78862.1]
  DEJ19_016345 [WIE78643.1]
GH114
  DEJ19_017190 [WIE80799.1]
GH127
  DEJ19_013895 [WIE78179.1]
GH170
  DEJ19_007090 [WIE80720.1]
GHnc
  DEJ19_013645 [WIE78130.1]
  DEJ19_004225 [WIE79787.1]
  DEJ19_014130 [WIE78224.1]
  DEJ19_012350 [WIE77895.1]
  DEJ19_013260 [WIE78057.1]
  DEJ19_012010 [WIE77831.1]
  DEJ19_004140 (OpgC) [WIE79772.1]
  DEJ19_020995 [WIE80997.1]
GHnc+CBM50
  DEJ19_001950 [WIE79348.1]
GT1
  DEJ19_008365 [WIE80565.1]
GT2
  DEJ19_014680 [WIE78325.1]
  DEJ19_011915 [WIE77812.1]
  DEJ19_011535 [WIE77744.1]
  DEJ19_005380 [WIE80007.1]
  DEJ19_005110 [WIE79956.1]
  DEJ19_004130 [WIE80822.1]
  DEJ19_007695 [WIE80442.1]
  DEJ19_011980 [WIE77825.1]
  DEJ19_011585 [WIE77754.1]
  DEJ19_003875 [WIE79721.1]
  DEJ19_007660 [WIE80435.1]
  DEJ19_011960 [WIE77821.1]
  DEJ19_007700 [WIE80443.1]
  DEJ19_007725 [WIE80448.1]
  DEJ19_008750 [WIE80641.1]
  DEJ19_020000 [WIE81523.1]
  DEJ19_011540 [WIE77745.1]
  DEJ19_002120 [WIE79381.1]
  DEJ19_011580 [WIE77753.1]
  DEJ19_011950 [WIE77819.1]
GT2+GT2
  DEJ19_007720 [WIE80447.1]
GT2+GTnc
  DEJ19_011920 [WIE77813.1]
GT4
  DEJ19_007730 [WIE80449.1]
  DEJ19_011560 [WIE77749.1]
  DEJ19_003340 [WIE79617.1]
  DEJ19_011955 [WIE77820.1]
  DEJ19_007245 [WIE80353.1]
  DEJ19_009455 [WIE77364.1]
  DEJ19_012005 [WIE77830.1]
  DEJ19_012080 [WIE77845.1]
  DEJ19_002870 [WIE79526.1]
  DEJ19_008080 [WIE80514.1]
  DEJ19_003320 [WIE79613.1]
  DEJ19_009975 (GlgA) [WIE77460.1]
  DEJ19_008500 [WIE80592.1]
  DEJ19_009945 [WIE80736.1]
  DEJ19_002855 [WIE79523.1]
  DEJ19_003335 [WIE79616.1]
  DEJ19_012205 [WIE77870.1]
  DEJ19_002865 [WIE79525.1]
  DEJ19_007665 [WIE80436.1]
GT9
  DEJ19_009435 [WIE77360.1]
  DEJ19_009475 [WIE77368.1]
  DEJ19_009465 [WIE77366.1]
GT20
  DEJ19_011685 (OtsA) [WIE77770.1]
GT28
  DEJ19_007595 (MurG) [WIE80422.1]
GT39
  DEJ19_014500 [WIE78292.1]
GT51
  DEJ19_014035 [WIE78205.1]
  DEJ19_012420 [WIE77907.1]
  DEJ19_005215 [WIE79975.1]
GT81
  DEJ19_006555 [WIE80226.1]
GT83
  DEJ19_014440 [WIE78280.1]
GT94
  DEJ19_007710 [WIE80445.1]
GT119
  DEJ19_000095 [WIE79000.1]
  DEJ19_007590 (FtsW) [WIE80421.1]
GTnc
  DEJ19_011880 [WIE77806.1]
  DEJ19_012025 (fragment) [WIE77834.1]
  DEJ19_009420 [WIE77357.1]
  DEJ19_005120 [WIE80704.1]
  DEJ19_009460 [WIE77365.1]
  DEJ19_011550 [WIE77747.1]
  DEJ19_012620 [WIE77943.1]
CE7
  DEJ19_004255 [WIE79793.1]
CE9
  DEJ19_017550 (NagA) [WIE78875.1]
  DEJ19_016325 (NagA) [WIE78639.1]
CE14
  DEJ19_004530 (McA) [WIE79847.1]
CBM5+GH18
  DEJ19_004980 [WIE79933.1]
CBM35+CBM35+GH31
  DEJ19_006460 [WIE80208.1]
CBM38+GH81+CBM32+CBM32+CBM32
  DEJ19_006660 [WIE80245.1]
CBM48+GH13
  DEJ19_011185 (GlgB) [WIE77682.1]
  DEJ19_011175 [WIE77680.1]
  DEJ19_000400 (GlgX) [WIE79056.1]
  DEJ19_005385 (TreZ) [WIE80008.1]
  DEJ19_005395 (GlgX) [WIE80010.1]
CBM50
  DEJ19_006275 [WIE80174.1]
CBM50+CBM50+CBM50+GH184
  DEJ19_007530 [WIE80409.1]

Name of this entry: Curtobacterium sp. MCSS17_016.